# Chlorocyclohexane and chlorobenzene degradation - Sulfurisphaera ohwakuensis
KEGG pathway soh00361
Organism: Sulfurisphaera ohwakuensis (Prokaryotes > Archaea > Thermoproteota > Sulfurisphaera)
The steps and any description are KEGG's general ones. This genome's genes are matched to them by orthology.
Class: Metabolism > Xenobiotics biodegradation and metabolism

[Reactions]
* 2,5-Dichloro-carboxymethylenebut-2-en-4-olide => 2,5-Dichloro-4-oxohex-2-enedioate. 2,5-Dichloro-carboxymethylenebut-2-en-4-olide + H2O <=> 2,5-Dichloro-4-oxohex-2-enedioate (R06835, EC 3.1.1.45). Catalysed by carboxymethylenebutenolidase: D1869_13675.
* cis-2-Chloro-4-carboxymethylenebut-2-en-1,4-olide => 2-Chloromaleylacetate. cis-2-Chloro-4-carboxymethylenebut-2-en-1,4-olide + H2O <=> 2-Chloromaleylacetate (R05511, EC 3.1.1.45). Catalysed by carboxymethylenebutenolidase: D1869_13675.
* trans-4-Carboxymethylenebut-2-en-4-olide => 2-Maleylacetate. trans-4-Carboxymethylenebut-2-en-4-olide + H2O <=> 2-Maleylacetate (R06838, EC 3.1.1.45). Catalysed by carboxymethylenebutenolidase: D1869_13675.
* cis-4-Carboxymethylenebut-2-en-4-olide => 2-Maleylacetate. cis-4-Carboxymethylenebut-2-en-4-olide + H2O <=> 2-Maleylacetate (R03893, EC 3.1.1.45). Catalysed by carboxymethylenebutenolidase: D1869_13675.
* Protoanemonin => cis-Acetylacrylate. Protoanemonin + H2O <=> cis-Acetylacrylate (R05510, EC 3.1.1.45). Catalysed by carboxymethylenebutenolidase: D1869_13675.
* 2,3,5-Trichlorodienelactone => 2,3,5-Trichloromaleylacetate. 2,3,5-Trichlorodienelactone + H2O <=> 2,3,5-Trichloromaleylacetate (R09136, EC 3.1.1.45). Catalysed by carboxymethylenebutenolidase: D1869_13675.
